A KEGG organism pathway
Organism: Brasilonema sennae (Prokaryotes > Bacteria > Cyanobacteriota > Brasilonema)
Genes are placed on KEGG's reference pathway by orthology. The organism may not use every step.
Only part of this genome's gene assignments is listed here.

Reactions:
- 5-Fluoromuconolactone => 2-Maleylacetate. 5-Fluoromuconolactone + H2O <=> 2-Maleylacetate + Hydrofluoric acid (R08120, EC 3.1.1.45). Catalysed by carboxymethylenebutenolidase: DP114_10775.
- 4-Fluoromuconolactone => 2-Maleylacetate. 4-Fluoromuconolactone + H2O <=> 2-Maleylacetate + Hydrofluoric acid (R08121, EC 3.1.1.45). Catalysed by carboxymethylenebutenolidase: DP114_10775.

This pathway is Fluorobenzoate degradation - Brasilonema sennae.
KEGG pathway bsen00364
Class: Metabolism > Xenobiotics biodegradation and metabolism
